Metabolism of other amino acids in Felis catus
Subsystem of 9685 (GEMsforTrophicLevels), a genome-scale metabolic model of Felis catus. It holds 22 reactions and 29 genes.

reaction | equation | compartment | EC | gene rule | PMID
HMR_7128 | ATP + H+ + selenate => adenylylselenate + PPi | cytosol | 2.7.7.4 | ENSFCAG00000007221 or ENSFCAG00000013165 | -
HMR_7129 | adenylylselenate + ATP => 3-phosphoadenylylselenate + ADP + H+ | cytosol | 2.7.1.25 | ENSFCAG00000007221 or ENSFCAG00000013165 | -
HMR_7130 | 3-phosphoadenylylselenate + NADPH => H+ + NADP+ + PAP + selenite | cytosol | - | - | -
HMR_7131 | 4 H+ + 3 NADPH + selenite <=> 3 H2O + 3 NADP+ + selenide | cytosol | 1.8.1.9 | ENSFCAG00000000974 or ENSFCAG00000002682 or ENSFCAG00000003645 | -
HMR_7132 | ATP + H2O + selenide => AMP + Pi + selenophosphate | cytosol | 2.7.9.3 | ENSFCAG00000003921 or ENSFCAG00000030021 | -
HMR_7133 | alanine + H+ + pyridoxal-phosphate + selenide <=> pyridoxine-phosphate + selenocysteine | cytosol | 4.4.1.16 | ENSFCAG00000025440 | -
HMR_7134 | H2O + selenocystathionine <=> 2-oxobutyrate + H+ + NH3 + selenocysteine | cytosol | 4.4.1.1 | ENSFCAG00000012450 | -
HMR_7137 | H2O + selenomethionine <=> 2-oxobutyrate + H+ + methaneselenol + NH3 | cytosol | 4.4.1.1 | ENSFCAG00000012450 | -
HMR_7140 | H+ + SAH + se-methyl-L-selenocysteine <=> SAM + selenocysteine | cytosol | 2.1.1.9 | - | -
HMR_7135 | H2O + selenocystathionine => selenohomocysteine + serine | cytosol | 4.2.1.22 | ENSFCAG00000003969 | -
HMR_7136 | H2O + se-adenosyl-L-selenohomocysteine <=> adenosine + selenohomocysteine | cytosol | 3.3.1.1 | ENSFCAG00000005149 or ENSFCAG00000007301 or ENSFCAG00000028700 | -
HMR_7138 | H+ + NADPH + O2 + selenomethionine => H2O + NADP+ + selenomethionine-se-oxide | cytosol | 1.14.13.8 | ENSFCAG00000003013 or ENSFCAG00000008433 or ENSFCAG00000008437 or ENSFCAG00000012561 or ENSFCAG00000013037 | 17173378, 15037206
HMR_7139 | ATP + H2O + selenomethionine <=> Pi + PPi + se-adenosylselenomethionine | cytosol | 2.5.1.6 | ENSFCAG00000011579 or ENSFCAG00000011965 or ENSFCAG00000042731 | -
HMR_7141 | H2O + se-methyl-L-selenocysteine => H+ + methaneselenol + NH3 + pyruvate | cytosol | 4.4.1.16 | ENSFCAG00000025440 | -
HMR_7620 | ATP + selenomethionine + tRNA(met) => AMP + PPi + selenomethionyl-tRNA(met) | cytosol | 6.1.1.10 | ENSFCAG00000002083 or ENSFCAG00000009491 | -
HMR_7647 | D-alanine + H2O + O2 => H+ + H2O2 + NH3 + pyruvate | peroxisome | 1.4.3.3 | ENSFCAG00000011289 | -
HMR_8640 | DNA + se-adenosylselenomethionine => DNA-5-methylcytosine + H+ + se-adenosyl-L-selenohomocysteine | nucleus | 2.1.1.37 | (ENSFCAG00000007779 and ENSFCAG00000012246) or ENSFCAG00000000739 or ENSFCAG00000003659 or ENSFCAG00000035007 | -
HMR_8689 | D-arginine + H2O + O2 => 5-guanidino-2-oxopentanoate + H+ + H2O2 + NH3 | peroxisome | 1.4.3.3 | ENSFCAG00000011289 | -
HMR_8690 | D-ornithine + H2O + O2 => 5-amino-2-oxopentanoic acid + H+ + H2O2 + NH3 | peroxisome | 1.4.3.3 | ENSFCAG00000011289 | -
RN0002N: Methionine Synthase | 5-methyl-THF + selenohomocysteine => H+ + THF + selenomethionine | nucleus | 2.1.1.13 | - | -
RN0002R: Methionine Synthase | 5-methyl-THF + selenohomocysteine => H+ + selenomethionine + THF | endoplasmic reticulum | 2.1.1.13 | - | -
RN0001R: Flavin-Containing Monooxygenase | H+ + NADPH + O2 + selenomethionine => H2O + NADP+ + selenomethionine-se-oxide | endoplasmic reticulum | 1.14.13.8 | ENSFCAG00000003013 or ENSFCAG00000008433 or ENSFCAG00000008437 or ENSFCAG00000012561 or ENSFCAG00000013037 | -

Genes: ENSFCAG00000007221, ENSFCAG00000013165, ENSFCAG00000000974, ENSFCAG00000002682, ENSFCAG00000003645, ENSFCAG00000003921, ENSFCAG00000030021, ENSFCAG00000025440, ENSFCAG00000012450, ENSFCAG00000003969, ENSFCAG00000005149, ENSFCAG00000007301, ENSFCAG00000028700, ENSFCAG00000003013, ENSFCAG00000008433, ENSFCAG00000008437, ENSFCAG00000012561, ENSFCAG00000013037, ENSFCAG00000011579, ENSFCAG00000011965, ENSFCAG00000042731, ENSFCAG00000002083, ENSFCAG00000009491, ENSFCAG00000011289, ENSFCAG00000007779, ENSFCAG00000012246, ENSFCAG00000000739, ENSFCAG00000003659, ENSFCAG00000035007